Glycogen metabolism in Apostichopus japonicus

Class: Glycan biosynthesis. Proteins placed by automatic annotation (unreviewed entries).

Other members. Genes: BSL78_29522 (A0A2G8JD48), BSL78_13287 (A0A2G8KPA4), BSL78_13286 (A0A2G8KPA5), BSL78_13288 (A0A2G8KPF2)
